# Viral myocarditis - Bubalus kerabau (carabao)
KEGG pathway bke05416
Organism: Bubalus kerabau (carabao) (Eukaryotes > Animals > Mammals > Artiodactyla)
Projected from a reference pathway through KEGG orthologs, so not all of it need apply to this organism.
Only part of this genome's gene assignments is listed here.
Class: Human Diseases > Cardiovascular disease

Myocarditis is a cardiac disease associated with inflammation and injury of the myocardium. It results from various etiologies, both noninfectious and infectious, but coxsackievirus B3 (CVB3) is still considered the dominant etiological agent. Myocarditis may be caused by direct cytopathic effects of virus, a pathologic immune response to persistent virus, or autoimmunity triggered by the viral infection. The virus enters the myocyte through internalization of the coxsackie-adenoviral receptor (CAR) and its coreceptor, decay-accelerating factor (DAF). Viral proteases cleave various proteins in the host cell. One example is viral protease 2A, which cleaves eukaryote initiation factor 4G (eIF4G) and the dystrophin protein, resulting in a complete shutdown of cap-dependent RNA translation and cytoskeletal destruction in infected cardiomyocytes, respectively. CVB3 also cleaves the member of the Bcl-2 family Bid, leading to apoptosis. CVB3 infection also induces the cleavage of cyclin D protein through a proteasome-dependent pathway, leading to the host cell-growth arrest. Viral infection and necrosis of myocytes may lead to the release of intracellular antigens, resulting in activation of self-reactive T cells. CVB infection is a significant cause of dilated cardiomyopathy (DCM) as well as myocarditis. Epidemiologically, myocarditis underlies a significant portion of patients with DCM.

Interactions and regulation (reference wiring, genes placed by orthology):
- Key: -> activation, -| inhibition, => induced expression, =| repressed expression, --- binding, -+- dissociation, ..> indirect effect, -/- lost interaction, ... state change.
- LAMA2/LAMA1 --- DAG1
- DAG1 --- DAG1
- DAG1 --- DMD (missing interaction)
- DAG1 --- the complex of SGCG/SGCZ + SGCE
- DMD --- ACTB/ACTG1 (missing interaction)
- CD55 -> FYN; ABL1/ABL2 (indirect effect)
- FYN -> CAV1 (phosphorylation)
- ABL1/ABL2 -> RAC1/RAC2
- SSPN --- the complex of SGCG/SGCZ + SGCE
- CAV3 --- NOS1
- NOS1 --- the complex of SNTA1 + DTNA + DMD
- CD40LG -> CD40
- CD80/CD86 -> CD28
- 129625677 [ICAM1] -> ITGAL/ITGB2
- CASP8 -> BID
- CASP9 -> CASP3

Genes:
- CASP3 (129643179): caspase 3 [K02187; EC 3.4.22.56]
- CD40 (129626029): tumor necrosis factor receptor superfamily member 5 [K03160]
- CD40LG (129639445): tumor necrosis factor ligand superfamily member 5 [K03161]
- EIF4G2 (129628948): translation initiation factor 4G [K03260]
- EIF4G1 (129643783): translation initiation factor 4G [K03260]
- EIF4G3 (129647091): translation initiation factor 4G [K03260]
- 129657399: translation initiation factor 4G [K03260]
- CD55 (129652803): decay accelerating factor [K04006]
- RAC1 (129638016): Ras-related C3 botulinum toxin substrate 1 [K04392]
- CASP8 (129646629): caspase 8 [K04398; EC 3.4.22.61]
- CASP9 (129653192): caspase 9 [K04399; EC 3.4.22.62]
- BID (129643276): BH3 interacting domain death agonist [K04726]
- CD80 (129644848): CD80 antigen [K05412]
- CD86 (129643601): CD86 antigen [K05413]
- LAMA2 (129620005): laminin, alpha 1/2 [K05637]
- LAMA1 (129636032): laminin, alpha 1/2 [K05637]
- ACTB (129638116): actin beta/gamma 1 [K05692]
- ACTG1 (129648746): actin beta/gamma 1 [K05692]
- FYN (129619798): tyrosine-protein kinase Fyn [K05703; EC 2.7.10.2]
- ITGAL (129637387): integrin alpha L [K05718]
- DAG1 (129635369): dystroglycan 1 [K06265]
- CAV1 (129659168): caveolin 1 [K06278]
- ITGB2 (129644276): integrin beta 2 [K06464]
- CD28 (129647312): CD28 antigen [K06470]
- 129625677: intercellular adhesion molecule 1 [K06490]
- ABL1 (129623658): abelson tyrosine-protein kinase 1 [K06619; EC 2.7.10.2]
- CXADR (129643375): coxsackievirus and adenovirus receptor [K06788]
- PRF1 (129641828): perforin 1 [K07818]
- RAC2 (129647002): Ras-related C3 botulinum toxin substrate 2 [K07860]
- ABL2 (129653280): abelson tyrosine-protein kinase 2 [K08887; EC 2.7.10.2]
- DMD (129639375): dystrophin [K10366]
- SGCG (129624516): gamma-sarcoglycan [K12564]
- CAV3 (129635209): caveolin 3 [K12959]
- NOS1 (129629829): nitric-oxide synthase, brain [K13240; EC 1.14.13.39]
- SSPN (129646357): sarcospan [K22194]
- SNTA1 (129625849): alpha-syntrophin [K24063]
- DTNA (129636197): dystrobrevin alpha [K26998]
- SGCE (129658899): epsilon-sarcoglycan [K27061]
- SGCZ (129643109): zeta-sarcoglycan [K27062]
